DNA replication in Mahella australiensis 50-1 BON

Class: Genetic information processing. Proteins placed by automatic annotation (unreviewed entries).

Member: ribonucleoside-diphosphate reductase (EC 1.17.4.1). Genes: Mahau_0954 (F4A2A5)
  a 2'-deoxyribonucleoside 5'-diphosphate + [thioredoxin]-disulfide + H2O = a ribonucleoside 5'-diphosphate + [thioredoxin]-dithiol [RHEA:23252]
